Glycolysis in Pseudanabaena PCC 7367

Genome GCF_000317065.1 (Cyanobacteriota); 12 of 18 orthologous groups present.

- Glk, Glucokinase (COG0837; EC 2.7.1.2): PSE7367_RS14420 (WP_041698509.1, 348 aa)
- Pgi, Glucose-6-phosphate isomerase (COG0166; EC 5.3.1.9): PSE7367_RS04795 (WP_015164239.1, 534 aa)
- PfkA, 6-phosphofructokinase, ATP- or PPi-dependent (COG0205; EC 2.7.1.11;EC 2.7.1.90): PSE7367_RS17525 (WP_015166678.1, 374 aa)
- RbsK, 6-phosphofructokinase, ribokinase family (COG0524; EC 2.7.1.11): PSE7367_RS01645 (WP_015163620.1, 323 aa), PSE7367_RS14610 (WP_015166129.1, 314 aa)
- Fba, Fructose bisphosphate aldolase, class II (COG0191; EC 4.1.2.13): PSE7367_RS16215 (WP_015166432.1, 285 aa)
- Fba1, Fructose bisphosphate aldolase, class I (COG3588; EC 4.1.2.13): PSE7367_RS05720 (WP_015164428.1, 346 aa)
- TpiA, Triosephosphate isomerase (COG0149; EC 5.3.1.1): PSE7367_RS05940 (WP_041698344.1, 248 aa)
- GapA, Glyceraldehyde-3-phosphate dehydrogenase (COG0057; EC 1.2.1.12): PSE7367_RS00395 (WP_015163373.1, 337 aa), PSE7367_RS07040 (WP_015164678.1, 337 aa)
- Pgk, 3-phosphoglycerate kinase (COG0126; EC 2.7.2.3): PSE7367_RS13995 (WP_015166011.1, 401 aa)
- GpmI, Phosphoglycerate mutase, BPG-independent (COG0696; EC 5.4.2.12): PSE7367_RS02565 (WP_015163800.1, 534 aa)
- Eno, Enolase (COG0148; EC 4.2.1.11): PSE7367_RS03890 (WP_041698960.1, 428 aa)
- PykF, Pyruvate kinase (COG0469; EC 2.7.1.40): PSE7367_RS05045 (WP_015164293.1, 477 aa), PSE7367_RS10895 (WP_015165399.1, 592 aa)
Not found in this genome: Hxk (COG5026), OxdD (COG2140), Pfk2 (COG4809), FbaB (COG1830), GpmA (COG0588), ApgM (COG3635)
